Organism: Malus domestica
Source: MapMan bin assignment (PLAZA 5.0)

Genes assigned to this bin (2):
- MD09G1251900
- MD17G1244100

MapMan bin: RNA processing > pre-mRNA splicing > U2-type-intron-specific major spliceosome > U5 small nuclear ribonucleoprotein particle (snRNP) > protein factor (PRPF6/PRP1/STA1)
Identifier: 16.2.1.4.5
Parent bin: RNA processing > pre-mRNA splicing > U2-type-intron-specific major spliceosome > U5 small nuclear ribonucleoprotein particle (snRNP)
